Pentose phosphate pathway in Rubinisphaera brasiliensis DSM 5305
Subsystem of EMBL GEMs Rubinisphaera brasiliensis DSM 5305, a genome-scale metabolic model of Rubinisphaera brasiliensis DSM 5305. It holds 12 reactions and 11 genes.
The model file names no subsystems; reactions are grouped by the subsystem or pathway that their identifiers have in BiGG, VMH, KEGG or MetaCyc, so a group may be only a fragment of its pathway.

1. Glucose 6-phosphate dehydrogenase (G6PDH2r), EC 1.1.1.49
   D-Glucose 6-phosphate + NADP+ <=> 6-phospho-D-glucono-1,5-lactone + H+ + NADPH  (cytosol)
   Genes: WP_013628166.1

2. 6-phosphogluconolactonase (PGL), EC 3.1.1.31
   6-phospho-D-glucono-1,5-lactone + H2O => 6-Phospho-D-gluconate + H+  (cytosol)
   Genes: WP_052299430.1

3. 6-phosphogluconate dehydratase (EDD), EC 4.2.1.12
   6-Phospho-D-gluconate => 2-Dehydro-3-deoxy-D-gluconate 6-phosphate + H2O  (cytosol)
   Genes: WP_013628573.1

4. 2-dehydro-3-deoxy-phosphogluconate aldolase (EDA), EC 4.1.2.55
   2-Dehydro-3-deoxy-D-gluconate 6-phosphate => Glyceraldehyde 3-phosphate + Pyruvate  (cytosol)
   Genes: WP_013629497.1

5. Transaldolase (TALA), EC 2.2.1.2
   Glyceraldehyde 3-phosphate + Sedoheptulose 7-phosphate <=> D-Erythrose 4-phosphate + D-Fructose 6-phosphate  (cytosol)
   Genes: WP_041397957.1

6. Transketolase (TKT2), EC 2.2.1.1
   D-Erythrose 4-phosphate + D-Xylulose 5-phosphate <=> D-Fructose 6-phosphate + Glyceraldehyde 3-phosphate  (cytosol)
   Genes: WP_013630129.1

7. Transketolase (TKT1), EC 2.2.1.1
   Alpha-D-Ribose 5-phosphate + D-Xylulose 5-phosphate <=> Glyceraldehyde 3-phosphate + Sedoheptulose 7-phosphate  (cytosol)
   Genes: WP_013630129.1

8. Phosphogluconate dehydrogenase (GND), EC 1.1.1.44
   6-Phospho-D-gluconate + NADP+ => CO2 + NADPH + D-Ribulose 5-phosphate  (cytosol)
   Genes: WP_013628662.1

9. Ribulose 5-phosphate 3-epimerase (RPE), EC 5.1.3.1
   D-Ribulose 5-phosphate <=> D-Xylulose 5-phosphate  (cytosol)
   Genes: WP_013628740.1

10. Ribose-5-phosphate isomerase (RPI), EC 5.3.1.6
   Alpha-D-Ribose 5-phosphate <=> D-Ribulose 5-phosphate  (cytosol)
   Genes: WP_013626743.1 or WP_013628327.1

11. Glucose 6 phosphate isomerase (G6PI), EC 5.3.1.9
   D-Glucose 6-phosphate <=> Beta D glucose 6 phosphate  (cytosol)
   Genes: WP_013629848.1

12. Beta-D-Glucose-6-phosphate NADP+ 1-oxoreductase (G6PBDH), EC 1.1.1.49
   NADP+ + Beta D glucose 6 phosphate => 6-phospho-D-glucono-1,5-lactone + H+ + NADPH  (cytosol)
   Genes: WP_013628166.1

Genes: WP_013629497.1, WP_013628573.1, WP_013628166.1, WP_013629848.1, WP_013628662.1, WP_052299430.1, WP_013628740.1, WP_013626743.1, WP_013628327.1, WP_041397957.1, WP_013630129.1